Organism: Aliivibrio fischeri ES114, genome GCF_000011805.1 (Gammaproteobacteria); 8 of 18 orthologous groups of one pathway present.

- VirB3, Type IV secretion system core protein VirB3 (COG3702): VF_RS19525 (WP_011263997.1, 100 aa)
- VirB4, Type IV secretion system ATPase VirB4 (COG3451): VF_RS19530 (WP_011263998.1, 817 aa)
- VirB6, Type IV secretion/DNA transfer system core protein VirB6, VirB6//TrbL family (COG3704): VF_RS19610 (WP_011264015.1, 344 aa)
- VirB8, Type IV secretion/DNA transfer system core protein VirB8 (COG3736): VF_RS19535 (WP_236727800.1, 227 aa)
- VirB9, Type IV secretion/DNA transfer system protein VirB9/TraO/TrbG/CagX (COG3504): VF_RS19540 (WP_011264001.1, 302 aa)
- VirB10, Type IV secretion/DNA transfer system protein VirB10/TraF (COG2948): VF_RS19545 (WP_011264002.1, 396 aa)
- VirB11, Type IV secretion system ATPase VirB11/Archaellum biosynthesis ATPase ArlI/FlaI (COG0630): VF_RS19550 (WP_011264003.1, 335 aa)
- VirD4, Type IV secretion/DNA transfer system ATPase VirD4/TraG/TraD (COG3505): VF_RS19555 (WP_047863698.1, 636 aa)
Not found in this genome: VirB1 (COG6031), VirB2 (COG3838), VirB5 (COG6032), VirB7 (COG6033), VirD2 (COG3843), VirJ (COG3946), TraF (COG4959), TrbD (COG5268), TrbF (COG3701), TrbL (COG3846)

Pathway or system: Type IV secretion system.
